AGORA2 Erysipelatoclostridium ramosum ERR2221150: Vitamin B12 metabolism
Organism: Erysipelatoclostridium ramosum ERR2221150
12 reactions and 2 genes.

1. Cobinamide adenyltransferase, EC 2.5.1.17
   ATP + Cobinamide + H+ <=> Adenosyl cobinamide + triphosphate(5-)  (cytosol)
   Genes: ERR2221150.contigs.RAST.CDS.2887

2. Adenosyl cobinamide kinase, EC 2.7.1.156
   Adenosyl cobinamide + ATP => Adenosyl cobinamide phosphate + ADP + H+  (cytosol)

3. Adenosyl cobinamide phosphate guanyltransferase, EC 2.7.1.156
   Adenosyl cobinamide phosphate + GTP + H+ => Adenosine-GDP-cobinamide + Diphosphate  (cytosol)

4. Adenosylcobalamin 5-phosphate synthase, EC 3.1.3.73
   Adenosine-GDP-cobinamide + N1-(alpha-D-ribosyl)-5,6-dimethylbenzimidazole => Adenosylcobalamin + GMP + H+  (cytosol)

5. Oxygen Independent coproporphyrinogen-III oxidase, EC 1.3.99.22
   2 S-Adenosyl-L-methionine + Coproporphyrinogen III => 2 CO2 + 2 5-Deoxyadenosine + 2 L-methionine + Protoporphyrinogen IX  (cytosol)

6. protoporphyrinogen oxidase (anaerobic), EC 1.3.3.4
   3 Fumarate + Protoporphyrinogen IX => Protoporphyrin + 3 Succinate  (cytosol)

7. cob(I)yrinic acid a,c-diamide adenosyltransferase, EC 2.5.1.17
   ATP + Cob(I)yrinate a,c diamide + H+ => Adenosyl cobyrinate diamide + triphosphate(5-)  (cytosol)
   Genes: ERR2221150.contigs.RAST.CDS.2887

8. alpha-ribazole 5-phosphate phosphatase, EC 3.1.3.-
   N1-(5-Phospho-alpha-D-ribosyl)-5,6-dimethylbenzimidazole + H2O => phosphate + N1-(alpha-D-ribosyl)-5,6-dimethylbenzimidazole  (cytosol)

9. S adenosyl L methionine uroporphyrinogen III C methyltransferase
   S-Adenosyl-L-methionine + Uroporphyrinogen III <=> S-Adenosyl-L-homocysteine + H+ + Precorrin 1  (cytosol)
   Genes: ERR2221150.contigs.RAST.CDS.1374

10. S adenosyl L methionine precorrin 1 C methyltransferase
   S-Adenosyl-L-methionine + Precorrin 1 <=> S-Adenosyl-L-homocysteine + dihydrosirohydrochlorin  (cytosol)
   Genes: ERR2221150.contigs.RAST.CDS.1374

11. sirohydrochlorin dehydrogenase (NAD), EC 1.3.1.76, 2.1.1.107
   dihydrosirohydrochlorin + NAD+ => H+ + NADH + sirohydrochlorin  (cytosol)

12. sirohydrochlorin ferrochelatase, EC 2.1.1.107, 1.3.1.76, 4.99.1.4
   Fe2+ + sirohydrochlorin => 3 H+ + Siroheme  (cytosol)

Genes: ERR2221150.contigs.RAST.CDS.2887, ERR2221150.contigs.RAST.CDS.1374